Organism: Micromonospora chaiyaphumensis. Proteins placed by automatic annotation (unreviewed entries).

Member: thymidylate synthase (FAD) (EC 2.1.1.148). Genes: thyX (GA0070214_11020, A0A1C4YUY8)
  dUMP + (6R)-5,10-methylene-5,6,7,8-tetrahydrofolate + NADPH + H(+) = dTMP + (6S)-5,6,7,8-tetrahydrofolate + NADP(+) [RHEA:29043]

Pathway: dTTP biosynthesis (pyrimidine metabolism) in Micromonospora chaiyaphumensis.
